MapMan bin: Protein translocation > nucleus > nucleocytoplasmic transport > Ran-activation accessory protein (RanBP1)
Species: Calamus simplicifolius
Database: MapMan bin assignment (PLAZA 5.0)
Identifier: 23.5.1.5
Parent bin: Protein translocation > nucleus > nucleocytoplasmic transport

Genes assigned to this bin (4):
CALSI_Maker00020712, CALSI_Maker00023730, CALSI_Maker00021792, CALSI_Maker00045192
